Photosynthesis > photophosphorylation > photosystem II > LHC-II complex > component LHCb4
Arabidopsis thaliana, MapMan bin assignment (MapMan store resource 532)

Identifier: 1.1.1.1.2
Parent bin: Photosynthesis > photophosphorylation > photosystem II > LHC-II complex

Genes assigned to this bin (3):
- LHCB4.1 (light harvesting complex photosystem II)
- LHCB4.2 (light harvesting complex photosystem II)
- LHCB4.3 (light harvesting complex photosystem II)
